One subsystem of EMBL GEMs Vagococcus penaei CD276, a genome-scale metabolic model of Vagococcus penaei CD276: 7 reactions and 5 genes.
The model file names no subsystems; reactions are grouped by the subsystem or pathway that their identifiers have in BiGG, VMH, KEGG or MetaCyc, so a group may be only a fragment of its pathway.

1. Methylglyoxal synthase, EC 4.2.3.3
   Dihydroxyacetone phosphate => Methylglyoxal + Phosphate  (cytosol)
   Genes: WP_077275018.1 or WP_077275626.1 (can also be spontaneous)

2. Aldose reductase (methylglyoxal), EC 1.1.1.-
   H+ + Methylglyoxal + NADPH => Acetol + NADP+  (cytosol)

3. D-Lactaldehyde:NAD+ 1-oxidoreductase, EC 1.1.1.79
   H+ + Methylglyoxal + NADH => D-Lactaldehyde + NAD+  (cytosol)
   Genes: WP_077275242.1

4. Lacaldehyde reductase (R-propane-1,2-diol forming), EC 1.1.1.77
   H+ + D-Lactaldehyde + NADH <=> (R)-Propane-1,2-diol + NAD+  (cytosol)

5. L-Lactaldehyde:NADP+ 1-oxidoreductase, EC 1.2.1.49
   H+ + Methylglyoxal + NADPH => L-Lactaldehyde + NADP+  (cytosol)

6. Lactoylglutathione lyase, EC 4.4.1.5
   Reduced glutathione + Methylglyoxal => (R)-S-Lactoylglutathione  (cytosol)
   Genes: WP_077275145.1

7. Hydroxyacylglutathione hydrolase, EC 3.1.2.6
   H2O + (R)-S-Lactoylglutathione => Reduced glutathione + H+ + D-Lactate  (cytosol)
   Genes: WP_077275320.1

Genes: WP_077275320.1, WP_077275242.1, WP_077275145.1, WP_077275018.1, WP_077275626.1

Subsystem: Methylglyoxal Metabolism